# Glycerolipid metabolism - Corynebacterium heidelbergense
KEGG pathway chei00561
Organism: Corynebacterium heidelbergense (Prokaryotes > Bacteria > Actinomycetota > Corynebacterium)
Derived from the reference map by orthology, which does not show that the pathway is active here.
Class: Metabolism > Lipid metabolism

Reactions
1-Acyl-sn-glycerol 3-phosphate => Phosphatidate. Phosphatidate + CoA <=> 1-Acyl-sn-glycerol 3-phosphate + Acyl-CoA (R02241, EC 2.3.1.51). Catalysed by 1-acyl-sn-glycerol-3-phosphate acyltransferase: plsC2 (CHEID_03980).
sn-Glycerol 3-phosphate => Glycerol. sn-Glycerol 3-phosphate + H2O <=> Glycerol + Orthophosphate (R00841, EC 3.1.3.21). Catalysed by glycerol-1-phosphatase: yutF (CHEID_04575).
Glycerol => sn-Glycerol 3-phosphate. ATP + Glycerol <=> ADP + sn-Glycerol 3-phosphate (R00847, EC 2.7.1.30). Catalysed by glycerol kinase: glpK (CHEID_08505).
1,2-Diacyl-sn-glycerol => Phosphatidate. ATP + 1,2-Diacyl-sn-glycerol <=> ADP + Phosphatidate (R02240, EC 2.7.1.107). Catalysed by diacylglycerol kinase (ATP): dagK (CHEID_00315).
Glycerol <=> Glycerone. Glycerol + NAD+ <=> Glycerone + NADH + H+ (R01034, EC 1.1.1.6). Catalysed by glycerol dehydrogenase: gldA (CHEID_07840).
Glycerol <=> D-Glyceraldehyde. Glycerol + NADP+ <=> D-Glyceraldehyde + NADPH + H+ (R01041, EC 1.1.1.2). Catalysed by alcohol dehydrogenase (NADP+): adhC2 (CHEID_10295).
